# Protein translocation > nucleus > nucleocytoplasmic transport > cargo receptor activities > export karyopherin (XPO3/XPOT)

Organism: Daucus carota
Source: MapMan bin assignment (PLAZA 5.0)

Genes assigned to this bin (1):
- DCAR_026415

Identifier: 23.5.1.2.11
Parent bin: Protein translocation > nucleus > nucleocytoplasmic transport > cargo receptor activities
